EMBL GEMs Streptomyces caatingaensis CMAA 1322: Alanine and Aspartate Metabolism
Organism: Streptomyces caatingaensis CMAA 1322
9 reactions and 10 genes.
The model file names no subsystems; reactions are grouped by the subsystem or pathway that their identifiers have in BiGG, VMH, KEGG or MetaCyc, so a group may be only a fragment of its pathway.

reaction | equation | compartment | EC | gene rule | PMID
ALAR: Alanine racemase | L-Alanine <=> D-Alanine | cytosol | 5.1.1.1 | WP_078871563.1 | -
ALATA_L: L-alanine transaminase | 2-Oxoglutarate + L-Alanine <=> L-Glutamate + Pyruvate | cytosol | 2.6.1.2 | WP_049716686.1 or WP_049716793.1 | -
ASPTA: Aspartate transaminase | 2-Oxoglutarate + L-Aspartate <=> L-Glutamate + Oxaloacetate | cytosol | 2.6.1.1 | WP_049714321.1 or WP_049716686.1 or WP_049718629.1 | -
ASPTA6: E L-alanine-alpha-keto acid aminotransferase | L-Alanine + Oxaloacetate <=> L-Aspartate + Pyruvate | cytosol | 2.6.1.12 | WP_078871620.1 | -
ASNS1: Asparagine synthase (glutamine-hydrolysing) | L-Aspartate + ATP + L-Glutamine + H2O => AMP + L-Asparagine + L-Glutamate + H+ + Diphosphate | cytosol | 6.3.5.4 | WP_049718197.1 | -
ASNN: L-asparaginase | L-Asparagine + H2O => L-Aspartate + Ammonium | cytosol | 3.5.1.38 | WP_049714719.1 | -
ASPO1: L-aspartate oxidase | L-Aspartate + H2O + O2 => Hydrogen peroxide + Ammonium + Oxaloacetate | cytosol | 1.4.3.2 | WP_049716315.1 | -
ASPT: L-aspartase | L-Aspartate => Fumarate + Ammonium | cytosol | 4.3.1.1 | WP_049714720.1 | -
ASNNpp: L-asparaginase | L-Asparagine + H2O => L-Aspartate + Ammonium | periplasm | 3.5.1.38 | - | -